A KEGG organism pathway
Organism: Ciona intestinalis (yellow sea squirt) (Eukaryotes > Animals > other Chordates > Tunicates)
Genes are placed on KEGG's reference pathway by orthology. The organism may not use every step.

Reactions
(1R,2S)-Naphthalene 1,2-oxide => (1R)-Hydroxy-(2R)-glutathionyl-1,2-dihydronaphthalene. (1R,2S)-Naphthalene 1,2-oxide + Glutathione <=> (1R)-Hydroxy-(2R)-glutathionyl-1,2-dihydronaphthalene (R07002, EC 2.5.1.18). Catalysed by glutathione S-transferase: 100175960, 100176187, 100177036, 100178265, 100178653, 100179151, 100179669, 100181270, 100182589, 100182706, 100183297, 100184362, 100184682, 100184961, 100185353, 100187183, 100187387, 104266843, 113474224; prostaglandin-H2 D-isomerase / glutathione transferase: 100176750, 100177239, 100182061, 100184425, 100186966, 494427; glutathione S-transferase kappa 1: 100186348.
(1R,2S)-Naphthalene 1,2-oxide => 1,2-Dihydronaphthalene-1,2-diol. (1R,2S)-Naphthalene 1,2-oxide + H2O <=> 1,2-Dihydronaphthalene-1,2-diol (R07013, EC 3.3.2.9). Catalysed by microsomal epoxide hydrolase: 100176449.
1,2-Dihydronaphthalene-1,2-diol => Naphthalene-1,2-diol. 1,2-Dihydronaphthalene-1,2-diol + NADP+ <=> Naphthalene-1,2-diol + NADPH + H+ (R07015, EC 1.3.1.20). Catalysed by dihydrodiol dehydrogenase / D-xylose 1-dehydrogenase (NADP): 100186038.
(1S,2R)-Naphthalene 1,2-oxide => (1R)-Glutathionyl-(2R)-hydroxy-1,2-dihydronaphthalene. (1S,2R)-Naphthalene 1,2-oxide + Glutathione <=> (1R)-Glutathionyl-(2R)-hydroxy-1,2-dihydronaphthalene (R07003, EC 2.5.1.18). Catalysed by glutathione S-transferase: 100175960, 100176187, 100177036, 100178265, 100178653, 100179151, 100179669, 100181270, 100182589, 100182706, 100183297, 100184362, 100184682, 100184961, 100185353, 100187183, 100187387, 104266843, 113474224; prostaglandin-H2 D-isomerase / glutathione transferase: 100176750, 100177239, 100182061, 100184425, 100186966, 494427; glutathione S-transferase kappa 1: 100186348.
(1S,2R)-Naphthalene 1,2-oxide => (1S)-Hydroxy-(2S)-glutathionyl-1,2-dihydronaphthalene. (1S,2R)-Naphthalene 1,2-oxide + Glutathione <=> (1S)-Hydroxy-(2S)-glutathionyl-1,2-dihydronaphthalene (R07004, EC 2.5.1.18). Catalysed by glutathione S-transferase: 100175960, 100176187, 100177036, 100178265, 100178653, 100179151, 100179669, 100181270, 100182589, 100182706, 100183297, 100184362, 100184682, 100184961, 100185353, 100187183, 100187387, 104266843, 113474224; prostaglandin-H2 D-isomerase / glutathione transferase: 100176750, 100177239, 100182061, 100184425, 100186966, 494427; glutathione S-transferase kappa 1: 100186348.
(1S,2R)-Naphthalene 1,2-oxide => 1,2-Dihydronaphthalene-1,2-diol. (1S,2R)-Naphthalene 1,2-oxide + H2O <=> 1,2-Dihydronaphthalene-1,2-diol (R07014, EC 3.3.2.9). Catalysed by microsomal epoxide hydrolase: 100176449.
1-Nitronaphthalene-7,8-oxide => 1-Nitro-7-hydroxy-8-glutathionyl-7,8-dihydronaphthalene. 1-Nitronaphthalene-7,8-oxide + Glutathione <=> 1-Nitro-7-hydroxy-8-glutathionyl-7,8-dihydronaphthalene (R07023, EC 2.5.1.18). Catalysed by glutathione S-transferase: 100175960, 100176187, 100177036, 100178265, 100178653, 100179151, 100179669, 100181270, 100182589, 100182706, 100183297, 100184362, 100184682, 100184961, 100185353, 100187183, 100187387, 104266843, 113474224; prostaglandin-H2 D-isomerase / glutathione transferase: 100176750, 100177239, 100182061, 100184425, 100186966, 494427; glutathione S-transferase kappa 1: 100186348.
1-Nitronaphthalene-7,8-oxide => 1-Nitro-7-glutathionyl-8-hydroxy-7,8-dihydronaphthalene. 1-Nitronaphthalene-7,8-oxide + Glutathione <=> 1-Nitro-7-glutathionyl-8-hydroxy-7,8-dihydronaphthalene (R07024, EC 2.5.1.18). Catalysed by glutathione S-transferase: 100175960, 100176187, 100177036, 100178265, 100178653, 100179151, 100179669, 100181270, 100182589, 100182706, 100183297, 100184362, 100184682, 100184961, 100185353, 100187183, 100187387, 104266843, 113474224; prostaglandin-H2 D-isomerase / glutathione transferase: 100176750, 100177239, 100182061, 100184425, 100186966, 494427; glutathione S-transferase kappa 1: 100186348.
1-Nitronaphthalene-5,6-oxide => 1-Nitro-5-hydroxy-6-glutathionyl-5,6-dihydronaphthalene. 1-Nitronaphthalene-5,6-oxide + Glutathione <=> 1-Nitro-5-hydroxy-6-glutathionyl-5,6-dihydronaphthalene (R07025, EC 2.5.1.18). Catalysed by glutathione S-transferase: 100175960, 100176187, 100177036, 100178265, 100178653, 100179151, 100179669, 100181270, 100182589, 100182706, 100183297, 100184362, 100184682, 100184961, 100185353, 100187183, 100187387, 104266843, 113474224; prostaglandin-H2 D-isomerase / glutathione transferase: 100176750, 100177239, 100182061, 100184425, 100186966, 494427; glutathione S-transferase kappa 1: 100186348.
1-Nitronaphthalene-5,6-oxide => 1-Nitro-5-glutathionyl-6-hydroxy-5,6-dihydronaphthalene. 1-Nitronaphthalene-5,6-oxide + Glutathione <=> 1-Nitro-5-glutathionyl-6-hydroxy-5,6-dihydronaphthalene (R07026, EC 2.5.1.18). Catalysed by glutathione S-transferase: 100175960, 100176187, 100177036, 100178265, 100178653, 100179151, 100179669, 100181270, 100182589, 100182706, 100183297, 100184362, 100184682, 100184961, 100185353, 100187183, 100187387, 104266843, 113474224; prostaglandin-H2 D-isomerase / glutathione transferase: 100176750, 100177239, 100182061, 100184425, 100186966, 494427; glutathione S-transferase kappa 1: 100186348.
1-Nitronaphthalene-5,6-oxide => 1-Nitro-5,6-dihydroxy-dihydronaphthalene. 1-Nitronaphthalene-5,6-oxide + H2O <=> 1-Nitro-5,6-dihydroxy-dihydronaphthalene (R07027, EC 3.3.2.9). Catalysed by microsomal epoxide hydrolase: 100176449.
Bromobenzene-3,4-oxide => 3,4-Dihydro-3-hydroxy-4-S-glutathionyl bromobenzene. Bromobenzene-3,4-oxide + Glutathione <=> 3,4-Dihydro-3-hydroxy-4-S-glutathionyl bromobenzene (R07069, EC 2.5.1.18). Catalysed by glutathione S-transferase: 100175960, 100176187, 100177036, 100178265, 100178653, 100179151, 100179669, 100181270, 100182589, 100182706, 100183297, 100184362, 100184682, 100184961, 100185353, 100187183, 100187387, 104266843, 113474224; prostaglandin-H2 D-isomerase / glutathione transferase: 100176750, 100177239, 100182061, 100184425, 100186966, 494427; glutathione S-transferase kappa 1: 100186348.
Bromobenzene-3,4-oxide => Bromobenzene-3,4-dihydrodiol. Bromobenzene-3,4-oxide + H2O <=> Bromobenzene-3,4-dihydrodiol (R07071, EC 3.3.2.9). Catalysed by microsomal epoxide hydrolase: 100176449.
Bromobenzene-2,3-oxide => 2,3-Dihydro-2-S-glutathionyl-3-hydroxy bromobenzene. Bromobenzene-2,3-oxide + Glutathione <=> 2,3-Dihydro-2-S-glutathionyl-3-hydroxy bromobenzene (R07070, EC 2.5.1.18). Catalysed by glutathione S-transferase: 100175960, 100176187, 100177036, 100178265, 100178653, 100179151, 100179669, 100181270, 100182589, 100182706, 100183297, 100184362, 100184682, 100184961, 100185353, 100187183, 100187387, 104266843, 113474224; prostaglandin-H2 D-isomerase / glutathione transferase: 100176750, 100177239, 100182061, 100184425, 100186966, 494427; glutathione S-transferase kappa 1: 100186348.
Bromobenzene-2,3-oxide => Bromobenzene-2,3-dihydrodiol. Bromobenzene-2,3-oxide + H2O <=> Bromobenzene-2,3-dihydrodiol (R07072, EC 3.3.2.9). Catalysed by microsomal epoxide hydrolase: 100176449.
Benzo[a]pyrene-7,8-oxide => Benzo[a]pyrene-7,8-dihydrodiol. Benzo[a]pyrene-7,8-oxide + H2O <=> Benzo[a]pyrene-7,8-dihydrodiol (R07082, EC 3.3.2.9). Catalysed by microsomal epoxide hydrolase: 100176449.
Benzo[a]pyrene-7,8-dihydrodiol => 7,8-Dihydro-7-hydroxy-8-S-glutathionyl-benzo[a]pyrene. Benzo[a]pyrene-7,8-dihydrodiol + Glutathione <=> 7,8-Dihydro-7-hydroxy-8-S-glutathionyl-benzo[a]pyrene + H2O (R07084, EC 2.5.1.18). Catalysed by glutathione S-transferase: 100175960, 100176187, 100177036, 100178265, 100178653, 100179151, 100179669, 100181270, 100182589, 100182706, 100183297, 100184362, 100184682, 100184961, 100185353, 100187183, 100187387, 104266843, 113474224; prostaglandin-H2 D-isomerase / glutathione transferase: 100176750, 100177239, 100182061, 100184425, 100186966, 494427; glutathione S-transferase kappa 1: 100186348.
Benzo[a]pyrene-4,5-oxide => 4,5-Dihydro-4-hydroxy-5-S-glutathionyl-benzo[a]pyrene. Benzo[a]pyrene-4,5-oxide + Glutathione <=> 4,5-Dihydro-4-hydroxy-5-S-glutathionyl-benzo[a]pyrene (R07083, EC 2.5.1.18). Catalysed by glutathione S-transferase: 100175960, 100176187, 100177036, 100178265, 100178653, 100179151, 100179669, 100181270, 100182589, 100182706, 100183297, 100184362, 100184682, 100184961, 100185353, 100187183, 100187387, 104266843, 113474224; prostaglandin-H2 D-isomerase / glutathione transferase: 100176750, 100177239, 100182061, 100184425, 100186966, 494427; glutathione S-transferase kappa 1: 100186348.
2,2-Dichloroacetaldehyde => S-(2,2-Dichloro-1-hydroxy)ethyl glutathione. 2,2-Dichloroacetaldehyde + Glutathione <=> S-(2,2-Dichloro-1-hydroxy)ethyl glutathione (R07091, EC 2.5.1.18). Catalysed by glutathione S-transferase: 100175960, 100176187, 100177036, 100178265, 100178653, 100179151, 100179669, 100181270, 100182589, 100182706, 100183297, 100184362, 100184682, 100184961, 100185353, 100187183, 100187387, 104266843, 113474224; prostaglandin-H2 D-isomerase / glutathione transferase: 100176750, 100177239, 100182061, 100184425, 100186966, 494427; glutathione S-transferase kappa 1: 100186348.
1,1-Dichloroethylene epoxide => 2-(S-Glutathionyl)acetyl chloride. 1,1-Dichloroethylene epoxide + Glutathione <=> 2-(S-Glutathionyl)acetyl chloride + Hydrochloric acid (R07092, EC 2.5.1.18). Catalysed by glutathione S-transferase: 100175960, 100176187, 100177036, 100178265, 100178653, 100179151, 100179669, 100181270, 100182589, 100182706, 100183297, 100184362, 100184682, 100184961, 100185353, 100187183, 100187387, 104266843, 113474224; prostaglandin-H2 D-isomerase / glutathione transferase: 100176750, 100177239, 100182061, 100184425, 100186966, 494427; glutathione S-transferase kappa 1: 100186348.
2-(S-Glutathionyl)acetyl chloride => 2-(S-Glutathionyl)acetyl glutathione. 2-(S-Glutathionyl)acetyl chloride + Glutathione <=> 2-(S-Glutathionyl)acetyl glutathione + Hydrochloric acid (R07094, EC 2.5.1.18). Catalysed by glutathione S-transferase: 100175960, 100176187, 100177036, 100178265, 100178653, 100179151, 100179669, 100181270, 100182589, 100182706, 100183297, 100184362, 100184682, 100184961, 100185353, 100187183, 100187387, 104266843, 113474224; prostaglandin-H2 D-isomerase / glutathione transferase: 100176750, 100177239, 100182061, 100184425, 100186966, 494427; glutathione S-transferase kappa 1: 100186348.
Chloroacetyl chloride => S-(2-Chloroacetyl)glutathione. Chloroacetyl chloride + Glutathione <=> S-(2-Chloroacetyl)glutathione + Hydrochloric acid (R07093, EC 2.5.1.18). Catalysed by glutathione S-transferase: 100175960, 100176187, 100177036, 100178265, 100178653, 100179151, 100179669, 100181270, 100182589, 100182706, 100183297, 100184362, 100184682, 100184961, 100185353, 100187183, 100187387, 104266843, 113474224; prostaglandin-H2 D-isomerase / glutathione transferase: 100176750, 100177239, 100182061, 100184425, 100186966, 494427; glutathione S-transferase kappa 1: 100186348.
Chloral hydrate => Trichloroethanol. Chloral hydrate + NADH + H+ <=> Trichloroethanol + NAD+ + H2O (R07105, EC 1.1.1.1). Catalysed by S-(hydroxymethyl)glutathione dehydrogenase / alcohol dehydrogenase: adh3 (445671).
Trichloroethene => S-(1,2-Dichlorovinyl)glutathione. Trichloroethene + Glutathione <=> S-(1,2-Dichlorovinyl)glutathione + Hydrochloric acid (R07100, EC 2.5.1.18). Catalysed by glutathione S-transferase: 100175960, 100176187, 100177036, 100178265, 100178653, 100179151, 100179669, 100181270, 100182589, 100182706, 100183297, 100184362, 100184682, 100184961, 100185353, 100187183, 100187387, 104266843, 113474224; prostaglandin-H2 D-isomerase / glutathione transferase: 100176750, 100177239, 100182061, 100184425, 100186966, 494427; glutathione S-transferase kappa 1: 100186348.
2-Bromoacetaldehyde => S-(Formylmethyl)glutathione. 2-Bromoacetaldehyde + Glutathione <=> S-(Formylmethyl)glutathione + Hydrobromic acid (R07116, EC 2.5.1.18). Catalysed by glutathione S-transferase: 100175960, 100176187, 100177036, 100178265, 100178653, 100179151, 100179669, 100181270, 100182589, 100182706, 100183297, 100184362, 100184682, 100184961, 100185353, 100187183, 100187387, 104266843, 113474224; prostaglandin-H2 D-isomerase / glutathione transferase: 100176750, 100177239, 100182061, 100184425, 100186966, 494427; glutathione S-transferase kappa 1: 100186348.
1,2-Dibromoethane => Glutathione episulfonium ion. 1,2-Dibromoethane + Glutathione + H+ <=> Glutathione episulfonium ion + 2 Hydrobromic acid (R07113, EC 2.5.1.18). Catalysed by glutathione S-transferase: 100175960, 100176187, 100177036, 100178265, 100178653, 100179151, 100179669, 100181270, 100182589, 100182706, 100183297, 100184362, 100184682, 100184961, 100185353, 100187183, 100187387, 104266843, 113474224; prostaglandin-H2 D-isomerase / glutathione transferase: 100176750, 100177239, 100182061, 100184425, 100186966, 494427; glutathione S-transferase kappa 1: 100186348.
Aflatoxin B1-exo-8,9-epoxide => Aflatoxin B1exo-8,9-epoxide-GSH. Aflatoxin B1-exo-8,9-epoxide + Glutathione <=> Aflatoxin B1exo-8,9-epoxide-GSH (R09409, EC 2.5.1.18). Catalysed by glutathione S-transferase: 100175960, 100176187, 100177036, 100178265, 100178653, 100179151, 100179669, 100181270, 100182589, 100182706, 100183297, 100184362, 100184682, 100184961, 100185353, 100187183, 100187387, 104266843, 113474224; prostaglandin-H2 D-isomerase / glutathione transferase: 100176750, 100177239, 100182061, 100184425, 100186966, 494427; glutathione S-transferase kappa 1: 100186348.
Aflatoxin B1-exo-8,9-epoxide => Aflatoxin B1 diol. Aflatoxin B1-exo-8,9-epoxide + H2O <=> Aflatoxin B1 diol (R09410, EC 3.3.2.9). Catalysed by microsomal epoxide hydrolase: 100176449.
Aflatoxin B1 dialdehyde <=> 1,2,3,4-Tetrahydro-alpha,7-dihydroxy-beta-(hydroxymethyl)-9-methoxy-3,4-dioxocyclopenta[c][1]benzopyran-6-propanal (R09412). Catalysed by aflatoxin B1 aldehyde reductase: 100187122.
1,2,3,4-Tetrahydro-alpha,7-dihydroxy-beta-(hydroxymethyl)-9-methoxy-3,4-dioxocyclopenta[c][1]benzopyran-6-propanal <=> 6-[2,3-Dihydroxy-1-(hydroxymethyl)propyl]-1,2-dihydro-7-hydroxy-9-methoxy-cyclopenta[c][1]benzopyran-3,4-dione (R09414). Catalysed by aflatoxin B1 aldehyde reductase: 100187122.
Aflatoxin B1 dialdehyde <=> alpha-(1,2-Dihydroxyethyl)-1,2,3,4-tetrahydro-7-hydroxy-9-methoxy-3,4-dioxocyclopenta[c][1]benzopyran-6-acetaldehyde (R09413). Catalysed by aflatoxin B1 aldehyde reductase: 100187122.
alpha-(1,2-Dihydroxyethyl)-1,2,3,4-tetrahydro-7-hydroxy-9-methoxy-3,4-dioxocyclopenta[c][1]benzopyran-6-acetaldehyde <=> 6-[2,3-Dihydroxy-1-(hydroxymethyl)propyl]-1,2-dihydro-7-hydroxy-9-methoxy-cyclopenta[c][1]benzopyran-3,4-dione (R09415). Catalysed by aflatoxin B1 aldehyde reductase: 100187122.
1a,11b-Dihydro-4,9-dimethylbenz[a]anthra[3,4-b]oxirene => trans-3,4-Dihydro-3,4-dihydroxy-7,12-dimethylbenz[a]anthracene. 1a,11b-Dihydro-4,9-dimethylbenz[a]anthra[3,4-b]oxirene + H2O <=> trans-3,4-Dihydro-3,4-dihydroxy-7,12-dimethylbenz[a]anthracene (R09417, EC 3.3.2.9). Catalysed by microsomal epoxide hydrolase: 100176449.
4-(N-Nitrosomethylamino)-1-(3-pyridyl)-1-butanone => 4-(Methylnitrosamino)-1-(3-pyridyl)-1-butanol. 4-(N-Nitrosomethylamino)-1-(3-pyridyl)-1-butanone + NADPH + H+ <=> 4-(Methylnitrosamino)-1-(3-pyridyl)-1-butanol + NADP+ (R09420, EC 1.1.1.184). Catalysed by carbonyl reductase 1: 100182286.
7,12-Dimethylbenz[a]anthracene 5,6-oxide => trans-5,6-Dihydro-5,6-dihydroxy-7,12-dimethylbenz[a]anthracene. 7,12-Dimethylbenz[a]anthracene 5,6-oxide + H2O <=> trans-5,6-Dihydro-5,6-dihydroxy-7,12-dimethylbenz[a]anthracene (R09443, EC 3.3.2.9). Catalysed by microsomal epoxide hydrolase: 100176449.

This pathway is Metabolism of xenobiotics by cytochrome P450 - Ciona intestinalis (yellow sea squirt).
KEGG pathway cin00980
Class: Metabolism > Xenobiotics biodegradation and metabolism
